# Cysteine and methionine metabolism - Aeromonas bestiarum
KEGG pathway abes00270
Organism: Aeromonas bestiarum (Prokaryotes > Bacteria > other Gammaproteobacteria > Aeromonas)
The steps and any description are KEGG's general ones. This genome's genes are matched to them by orthology.
Class: Metabolism > Amino acid metabolism

## Methionine biosynthesis, aspartate => homoserine => methionine (module M00017, complete in this genome)
(1) L-Aspartate => 4-Phospho-L-aspartate. ATP + L-Aspartate <=> ADP + 4-Phospho-L-aspartate (R00480, EC 2.7.2.4). Catalysed by aspartate kinase: IU367_02955, lysC (IU367_08830); bifunctional aspartokinase / homoserine dehydrogenase 1: thrA (IU367_06380); bifunctional aspartokinase / homoserine dehydrogenase 2: IU367_02610.
(2) 4-Phospho-L-aspartate => L-Aspartate 4-semialdehyde. L-Aspartate 4-semialdehyde + Orthophosphate + NADP+ <=> 4-Phospho-L-aspartate + NADPH + H+ (R02291, EC 1.2.1.11). Catalysed by aspartate-semialdehyde dehydrogenase: IU367_08280, asd (IU367_09555).
(3) L-Aspartate 4-semialdehyde <=> L-Homoserine. L-Homoserine + NAD+ <=> L-Aspartate 4-semialdehyde + NADH + H+ (R01773, EC 1.1.1.3). Catalysed by bifunctional aspartokinase / homoserine dehydrogenase 1: thrA; bifunctional aspartokinase / homoserine dehydrogenase 2: IU367_02610. Alternatively: L-Homoserine + NADP+ <=> L-Aspartate 4-semialdehyde + NADPH + H+ (R01775, EC 1.1.1.3). Catalysed by bifunctional aspartokinase / homoserine dehydrogenase 1: thrA; bifunctional aspartokinase / homoserine dehydrogenase 2: IU367_02610.
(4) L-Homoserine <=> O-Succinyl-L-homoserine. Succinyl-CoA + L-Homoserine <=> CoA + O-Succinyl-L-homoserine (R01777, EC 2.3.1.46). Catalysed by homoserine O-succinyltransferase/O-acetyltransferase: metA (IU367_02095).
(5) O-Succinyl-L-homoserine => L-Cystathionine. O-Succinyl-L-homoserine + L-Cysteine <=> L-Cystathionine + Succinate (R03260, EC 2.5.1.48). Catalysed by cystathionine gamma-synthase: metB (IU367_02605).
(6) From the product of step 3: L-Homoserine => O-Phospho-L-homoserine. ATP + L-Homoserine <=> ADP + O-Phospho-L-homoserine (R01771, EC 2.7.1.39). Catalysed by homoserine kinase: thrB (IU367_06385).
(7) O-Phospho-L-homoserine => L-Cystathionine. Reaction R13363. No gene is listed for this step.
(8) L-Cystathionine => L-Homocysteine. L-Cystathionine + H2O <=> L-Homocysteine + Ammonia + Pyruvate (R01286, EC 4.4.1.13). Catalysed by cysteine-S-conjugate beta-lyase: IU367_05925, IU367_14770.
(9) L-Homocysteine => L-Methionine. 5-Methyltetrahydrofolate + L-Homocysteine <=> Tetrahydrofolate + L-Methionine (R00946, EC 2.1.1.13). Catalysed by 5-methyltetrahydrofolate--homocysteine methyltransferase: metH (IU367_01790). Alternatively: 5-Methyltetrahydropteroyltri-L-glutamate + L-Homocysteine <=> Tetrahydropteroyltri-L-glutamate + L-Methionine (R04405, EC 2.1.1.14). Catalysed by 5-methyltetrahydropteroyltriglutamate--homocysteine methyltransferase: metE (IU367_09610).

## Cysteine biosynthesis, serine => cysteine (module M00021, complete in this genome)
(1) L-Serine <=> O-Acetyl-L-serine. L-Serine + Acetyl-CoA <=> O-Acetyl-L-serine + CoA (R00586, EC 2.3.1.30). Catalysed by serine O-acetyltransferase: cysE (IU367_00600).
(2) O-Acetyl-L-serine + Hydrogen sulfide => L-Cysteine. O-Acetyl-L-serine + Hydrogen sulfide <=> L-Cysteine + Acetate (R00897, EC 2.5.1.47). Catalysed by cysteine synthase: cysK (IU367_06280).

## Cysteine biosynthesis, methionine => cysteine (module M00609, partly present)
(1) L-Methionine => S-Adenosyl-L-methionine. Orthophosphate + Diphosphate + S-Adenosyl-L-methionine <=> ATP + L-Methionine + H2O (R00177, EC 2.5.1.6). Catalysed by S-adenosylmethionine synthetase: IU367_05850.
(2) S-Adenosyl-L-methionine => S-Adenosyl-L-homocysteine. Reaction R10404. No gene is listed for this step.
(3) S-Adenosyl-L-homocysteine => S-Ribosyl-L-homocysteine. S-Adenosyl-L-homocysteine + H2O <=> S-Ribosyl-L-homocysteine + Adenine (R00194, EC 3.2.2.9). Catalysed by adenosylhomocysteine nucleosidase: mtnN (IU367_13355), IU367_16895.
(4) S-Ribosyl-L-homocysteine => L-Homocysteine. S-Ribosyl-L-homocysteine <=> (S)-4,5-Dihydroxypentane-2,3-dione + L-Homocysteine (R01291, EC 4.4.1.21). Catalysed by S-ribosylhomocysteine lyase: luxS (IU367_18230).
(5) L-Homocysteine => L-Cystathionine. Reaction R10305. No gene is listed for this step.
(6) L-Cystathionine <=> L-Cysteine. Reaction R01001. No gene is listed for this step.

## Further reactions
* S-Adenosylmethioninamine => 5'-Methylthioadenosine. S-Adenosylmethioninamine + Putrescine <=> 5'-Methylthioadenosine + Spermidine (R01920, EC 2.5.1.16). Catalysed by spermidine synthase: IU367_01035.
* 5'-Methylthioadenosine => 5-Methylthio-D-ribose. 5'-Methylthioadenosine + H2O <=> Adenine + 5-Methylthio-D-ribose (R01401, EC 3.2.2.9). Catalysed by adenosylhomocysteine nucleosidase: mtnN, IU367_16895.
* 5'-Methylthioadenosine => S-Methyl-5-thio-D-ribose 1-phosphate. 5'-Methylthioadenosine + Orthophosphate <=> Adenine + S-Methyl-5-thio-D-ribose 1-phosphate (R01402, EC 2.4.2.28). Catalysed by purine-nucleoside/S-methyl-5'-thioadenosine phosphorylase / adenosine deaminase: pgeF (IU367_20545).
* 4-Methylthio-2-oxobutanoic acid => L-Methionine. 4-Methylthio-2-oxobutanoic acid + L-Glutamate <=> L-Methionine + 2-Oxoglutarate (R07396, EC 2.6.1.57). Catalysed by aromatic-amino-acid transaminase: IU367_18620.
* S-Adenosyl-L-homocysteine => L-Homocysteine. S-Adenosyl-L-homocysteine + H2O <=> Adenosine + L-Homocysteine (R00192, EC 3.13.2.1). Catalysed by adenosylhomocysteinase: IU367_13930.
* L-Methionine => Methanethiol. L-Methionine + H2O <=> Methanethiol + Ammonia + 2-Oxobutanoate (R00654, EC 4.4.1.11). Catalysed by methionine-gamma-lyase: IU367_09565.
* Methanethiol => L-Methionine. O-Acetyl-L-homoserine + Methanethiol <=> L-Methionine + Acetate (R00651, EC 2.5.1.49). Catalysed by O-acetylhomoserine (thiol)-lyase: IU367_02185.
* L-Homoserine => O-Acetyl-L-homoserine. Acetyl-CoA + L-Homoserine <=> CoA + O-Acetyl-L-homoserine (R01776, EC 2.3.1.31). Catalysed by homoserine O-succinyltransferase/O-acetyltransferase: metA.
* O-Acetyl-L-homoserine => L-Homocysteine. O-Acetyl-L-homoserine + Hydrogen sulfide <=> L-Homocysteine + Acetate (R01287, EC 2.5.1.49). Catalysed by O-acetylhomoserine (thiol)-lyase: IU367_02185.
* O-Acetyl-L-homoserine => L-Homocysteine. O-Acetyl-L-homoserine + Thiosulfate + Thioredoxin + H+ <=> L-Homocysteine + Sulfite + Thioredoxin disulfide + Acetate (R02026). Catalysed by cystathionine gamma-synthase: metB; O-acetylhomoserine (thiol)-lyase: IU367_02185.
* O-Acetyl-L-homoserine => L-Cystathionine. O-Acetyl-L-homoserine + L-Cysteine <=> L-Cystathionine + Acetate (R03217, EC 2.5.1.48). Catalysed by cystathionine gamma-synthase: metB.
* O-Succinyl-L-homoserine => 2-Oxobutanoate. O-Succinyl-L-homoserine + H2O <=> 2-Oxobutanoate + Succinate + Ammonia (R00999, EC 2.5.1.48). Catalysed by cystathionine gamma-synthase: metB.
* 2-Oxobutanoate <=> (S)-2-Aminobutanoate. (S)-2-Aminobutanoate + 2-Oxoglutarate <=> 2-Oxobutanoate + L-Glutamate (R10991, EC 2.6.1.42). Catalysed by branched-chain amino acid aminotransferase: IU367_21055.
* (S)-2-Aminobutanoate => gamma-L-Glutamyl-L-2-aminobutyrate. ATP + L-Glutamate + (S)-2-Aminobutanoate <=> ADP + Orthophosphate + gamma-L-Glutamyl-L-2-aminobutyrate (R10993, EC 6.3.2.2). Catalysed by glutamate---cysteine ligase: IU367_18125.
* gamma-L-Glutamyl-L-2-aminobutyrate => Ophthalmate. ATP + gamma-L-Glutamyl-L-2-aminobutyrate + Glycine <=> ADP + Orthophosphate + Ophthalmate (R10994, EC 6.3.2.3). Catalysed by glutathione synthase: gshB (IU367_05830).
* O-Succinyl-L-homoserine => L-Homocysteine. O-Succinyl-L-homoserine + Hydrogen sulfide <=> L-Homocysteine + Succinate (R01288, EC 2.5.1.48). Catalysed by cystathionine gamma-synthase: metB.
* L-Cysteine <=> Pyruvate. L-Cysteine + H2O <=> Hydrogen sulfide + Pyruvate + Ammonia (R00782, EC 4.4.1.13). Catalysed by cysteine-S-conjugate beta-lyase: IU367_05925, IU367_14770.
* 3-Sulfino-L-alanine => 3-Sulfinylpyruvate. 3-Sulfino-L-alanine + 2-Oxoglutarate <=> 3-Sulfinylpyruvate + L-Glutamate (R02619, EC 2.6.1.1). Catalysed by aspartate aminotransferase: IU367_07625.
* L-Cysteine <=> Mercaptopyruvate. L-Cysteine + 2-Oxoglutarate <=> Mercaptopyruvate + Glutamate (R00896, EC 2.6.1.1). Catalysed by aspartate aminotransferase: IU367_07625.
* L-Cysteate <=> 3-Sulfopyruvate. L-Cysteate + 2-Oxoglutarate <=> 3-Sulfopyruvate + L-Glutamate (R02433, EC 2.6.1.1). Catalysed by aspartate aminotransferase: IU367_07625.
* L-Cysteine <=> D-Cysteine (R00903, EC 5.1.1.10). Catalysed by amino-acid racemase: IU367_03535; amino-acid racemase: alr (IU367_08670).
* L-Cystine => Thiocysteine. L-Cystine + H2O <=> Pyruvate + Ammonia + Thiocysteine (R02408, EC 4.4.1.13). Catalysed by cysteine-S-conjugate beta-lyase: IU367_05925, IU367_14770.
* L-Serine => Dehydroalanine. L-Serine <=> Dehydroalanine + H2O (R00590, EC 4.3.1.17). Catalysed by L-serine dehydratase: IU367_11585, IU367_11590.
* O-Phospho-L-serine <=> 3-Phosphonooxypyruvate. O-Phospho-L-serine + 2-Oxoglutarate <=> 3-Phosphonooxypyruvate + L-Glutamate (R04173, EC 2.6.1.52). Catalysed by phosphoserine aminotransferase: serC (IU367_12375).
* 3-Phosphonooxypyruvate <=> 3-Phospho-D-glycerate. 3-Phospho-D-glycerate + NAD+ <=> 3-Phosphonooxypyruvate + NADH + H+ (R01513, EC 1.1.1.95). Catalysed by D-3-phosphoglycerate dehydrogenase / 2-oxoglutarate reductase: IU367_04605, serA (IU367_08020).
* O-Phospho-L-serine => L-Cysteine. O-Phospho-L-serine + Hydrogen sulfide <=> L-Cysteine + Orthophosphate (R07274, EC 2.5.1.47). Catalysed by cysteine synthase: cysK.
* 1-Aminocyclopropane-1-carboxylate => 2-Oxobutanoate. 1-Aminocyclopropane-1-carboxylate + H2O <=> 2-Oxobutanoate + Ammonia (R00997, EC 3.5.99.7). Catalysed by 1-aminocyclopropane-1-carboxylate deaminase: IU367_01570.
* O-Acetyl-L-serine => S-Sulfo-L-cysteine. O-Acetyl-L-serine + Thiosulfate <=> S-Sulfo-L-cysteine + Acetate (R03132, EC 2.5.1.144). Catalysed by S-sulfo-L-cysteine synthase (O-acetyl-L-serine-dependent): cysM (IU367_14440).
* L-Methionine S-oxide => L-Methionine. L-Methionine + Thioredoxin disulfide + H2O <=> L-Methionine S-oxide + Thioredoxin (R02025, EC 1.8.4.14). Catalysed by L-methionine (R)-S-oxide reductase: IU367_10800.
* (2R)-3-Sulfolactate <=> 3-Sulfopyruvate. (2R)-3-Sulfolactate + NAD+ <=> 3-Sulfopyruvate + NADH + H+ (R07136, EC 1.1.1.37). Catalysed by malate dehydrogenase: mdh (IU367_18440).

## Modules complete in this genome
* Cysteine biosynthesis, serine => cysteine (M00021)
* Methionine biosynthesis, aspartate => homoserine => methionine (M00017)
